One subsystem of EMBL GEMs Sphingobacterium thalpophilum DSM 11723, a genome-scale metabolic model of Sphingobacterium thalpophilum DSM 11723: 9 reactions and 8 genes.
The model file names no subsystems; reactions are grouped by the subsystem or pathway that their identifiers have in BiGG, VMH, KEGG or MetaCyc, so a group may be only a fragment of its pathway.

- 2 S-Adenosyl-L-methionine + Coproporphyrinogen III + 2 NADPH + 2 Ferredoxin (oxidized form 4:2) → 2 CO2 + 2 5'-Deoxyadenosine + 2 H+ + 2 L-Methionine + 2 NADP+ + Protoporphyrinogen IX + 2 Ferredoxin (reduced form 4:2) in the cytosol. Oxygen Independent coproporphyrinogen-III oxidase, encoded by hemW.
- Chorismate + H+ + IMP + Phosphoenolpyruvate → CO2 + 2 Phosphate + Pyruvate + Futalosine in the cytosol. Futalosine synthase, encoded by FGL37_RS24510.
- H2O + Futalosine → Hypoxanthine + De-hypoxanthine futalosine in the cytosol. Futalosine hydrolase (EC 3.2.2.26), encoded by mqnB.
- 2 S-Adenosyl-L-methionine + 2 Flavodoxin reduced + De-hypoxanthine futalosine → 2 5'-Deoxyadenosine + 2 Flavodoxin semi oxidized + 2 L-Methionine + Cyclic de-hypoxanthine futalosine in the cytosol. Dehypoxanthinylfutalosine cyclase, encoded by mqnE or mqnC.
- Cyclic de-hypoxanthine futalosine → 1,4-Dihydroxy-2-naphthoate + D-Glyceraldehyde in the cytosol. 1,4-dihydroxy-6-naphthoate synthase, encoded by FGL37_RS07465.
- 4-Amino-5-hydroxymethyl-2-methylpyrimidine + CTP → 4-Amino-2-methyl-5-phosphomethylpyrimidine + CDP + H+ in the cytosol. Hydroxymethylpyrimidine kinase (CTP), encoded by thiD.
- 4-Amino-5-hydroxymethyl-2-methylpyrimidine + UTP → 4-Amino-2-methyl-5-phosphomethylpyrimidine + H+ + UDP in the cytosol. Hydroxymethylpyrimidine kinase (UTP), encoded by thiD.
- 4-Amino-5-hydroxymethyl-2-methylpyrimidine + GTP → 4-Amino-2-methyl-5-phosphomethylpyrimidine + GDP + H+ in the cytosol. Hydroxymethylpyrimidine kinase (GTP), encoded by thiD.
- D-4'-Phosphopantothenate + CTP + L-Cysteine → N-((R)-4-Phosphopantothenoyl)-L-cysteine + CDP + H+ + Phosphate in the cytosol. Phosphopantothenate-cysteine ligase (EC 6.3.2.5), encoded by coaBC.

Genes: hemW, FGL37_RS07465, mqnE, mqnC, mqnB, FGL37_RS24510, thiD, coaBC

Subsystem: Vitamins and Cofactor Biosynthesis